Fusarium oxysporum f. sp. pisi HDV247 (Fusoxpis1)
=================================================

Carbohydrate-active enzymes of this genome, by CAZy family (JGI protein ids).
Taxonomy ID: 1080344
Lineage: cellular organisms; Eukaryota; Opisthokonta; Fungi; Dikarya; Ascomycota; saccharomyceta; Pezizomycotina; leotiomyceta; sordariomyceta; Sordariomycetes; Hypocreomycetidae; Hypocreales; Nectriaceae; Fusarium; Fusarium oxysporum species complex; Fusarium oxysporum; Fusarium oxysporum f. sp. pisi
PMID: 26945779
Glycoside Hydrolases (GH) in 476 proteins; GlycosylTransferases (GT) in 212 proteins; Polysaccharide Lyases (PL) in 31 proteins; Carbohydrate Esterases (CE) in 45 proteins; Auxiliary Activitys (AA) in 110 proteins; Carbohydrate-Binding Modules (CBM) in 126 proteins

GH1
  3207
  23848
  22225
  8196
  17085
  26040
  5787
GH2
  11133
  10946
  14418
  9828
  3789
  315
  7437
  3620
  7461
  16305
GH3
  4312
  11512
  5432
  16653
  21143
  10315
  11513
  5995
  23810
  4767
  398
  24019
  7809
  3351
  11511
  11515
  21163
  7171
  21144
  19928
  19876
  58
  10161
  26031
  17400
  19991
  10013
  7808
  10006
  399
  21934
  11514
  24020
  11610
  23853
  19992
  3765
  24017
  3424
  10414
  19877
  3748
  10314
  24283
  7810
  4180
  5393
  22481
  10094
GH5
  26076
  17127
  25799
  4862
  16262
  1524
  21971
  21690
  21889
  7463
  17052
  3125
  5500
  21187
  17170
  18382
  9830
  22740
  3491
  25679
  5086
GH5+CBM1
  10219
GH7
  21705
  4521
GH7+CBM1
  1647
  1648
  1646
  1649
GH10
  25596
  17379
  14059
GH10+CBM1
  14913
GH11
  6159
  19237
  4018
  19238
GH12
  18751
  13900
  5279
  5866
  10719
  17496
  18752
  11026
GH13
  11197
  3900
  5486
  7089
  10887
  2386
  3899
  3898
  2387
  14706
  5485
  7183
GH13+GH133
  13044
  13045
GH13+GT5
  22146
GH15
  2007
  2006
GH15+CBM20
  25634
  18301
GH16
  5822
  13834
  13743
  16916
  17974
  8578
  4993
  10335
  17971
  4867
  3857
  20874
  17973
  12924
  8579
  10972
  13737
  14340
  18909
  18942
  16707
  8576
  8638
  67
  11992
  17972
  5572
  85
  5553
  7934
  8577
  11858
  3858
  25290
  18910
  16150
  23158
  10967
  13835
GH17
  12528
  2417
  20174
  20175
  6644
  18645
  11995
GH18
  700
  20774
  25020
  3501
  26300
  23692
  23266
  9699
  2014
  17699
  6975
  699
  10146
  4965
  18776
GH18+CBM18
  16857
  16858
GH20
  2469
  2470
  3407
  23713
  2471
GH24
  14372
  5436
GH27
  19680
  19682
  21990
  19681
GH27+CBM35
  10666
GH27+CBMnc
  26066
GH28
  3479
  9796
  7589
  26350
  4944
  26122
  3697
  4902
  14572
  13815
  10512
  11311
GH29
  25907
  10052
GH30
  5007
  5107
GH31
  22008
  11958
  5083
  5084
  6251
  21162
  6502
  14520
  21584
  17704
  9881
GH32
  19695
  3667
  7132
  18958
  4073
  21127
  4077
  5325
GH33
  6835
GH35
  7113
  13901
  16936
  14529
  11404
  13919
  22229
  10678
  3775
GH36
  3341
  11066
  894
  6842
  892
  895
  893
GH37
  13996
  15910
  22694
  15908
  15909
GH38
  8493
GH39
  6253
  20139
  3449
  6754
GH43
  3456
  4586
  7114
  12796
  22227
  16285
  10299
  7462
  14627
  12795
  5006
  12794
  10300
  5911
  20266
  4820
  19633
  5910
  10298
  9339
GH43+CBM35
  25613
  10761
GH43+CBM6
  10375
GH43+CBM91
  3703
  19162
  23854
  14287
  21995
  23728
  23852
  10374
  7607
  15034
  10086
GH43+CBMnc
  5289
GH45+CBM1
  16709
  16708
GH47
  15821
  593
  7115
  18353
  19414
  1736
  5209
  7137
  3239
  18354
  11493
  478
GH49
  9876
GH51
  9787
  5051
  7599
GH53
  23766
  10871
GH54+CBM42
  5509
GH55
  7842
  7841
  12151
GH62
  9886
GH63
  18192
  18193
GH64
  16804
  23157
  6986
  11383
  10294
  13911
GH65+CBMnc
  4926
GH67
  4012
  5105
  14629
GH71
  10132
  11085
GH71+CBM24+CBM24
  6252
GH71+CBM24+CBM24+CBM24
  5092
GH72
  17811
  15500
GH72+CBM43
  19614
  19611
  19609
  19612
  19610
  19613
GH74
  26124
GH75
  10655
  24880
  21692
GH76
  8905
  14945
  22113
  4525
  26331
  12939
  14944
  20861
  22114
  24276
  3873
  20862
  4526
  12522
GH78
  14845
  14313
  10405
  10409
  5936
  5784
  10010
  14307
  14602
  6908
  6232
  5390
  1863
  26121
  5935
  7170
  26052
GH79
  22014
  5934
GH81
  21559
  21560
  21561
GH84
  5287
GH88
  10347
  20513
  21994
GH93
  10111
  4595
  6212
  10676
  23809
GH95
  17083
  11109
GH105
  10525
  57
  10380
  6109
GH114
  10616
  2660
  15929
  26071
GH115
  11210
  5359
  11209
  6645
GH125
  24840
  21112
  21737
  24839
GH127
  20142
  2695
GH128
  24859
  4994
  1033
  4734
  6773
GH132
  13477
  2658
  2657
GH134
  16947
  16948
  17126
GH135
  4750
  11325
  10615
  6357
GH139
  19000
GH146
  4560
GH152
  20830
GH154
  18179
  18180
  20511
  10346
GH162
  26045
GH172
  4079
GHnc
  10011
  15481
  5286
  5035
  14426
  1008
  20361
  15479
  5915
  24022
  15480
  278
  26091
GT1
  24661
  20243
  22920
  24026
  15761
  14264
  13946
  10408
  23642
  4720
  21925
  3169
  14430
  20245
  2968
  25957
  6526
  25492
  738
  19103
  20244
  6043
  15760
  10467
  19104
  14263
GT2
  19271
  25248
  4326
  21957
  15052
  19299
  19267
  15050
  7718
  18754
  15053
  7444
  2450
  14448
  25018
  15423
  526
  16374
  15424
  13274
  15054
  15051
  2449
  16966
  18753
  16373
  13744
  10760
  525
  4869
  15425
  3468
  19270
  2448
  19268
  6907
  2447
  25249
GT3
  8474
  8473
GT4
  24876
  24434
  23529
  680
  24430
  22159
  10886
  24429
  3154
  24433
  24436
  24432
  4933
  24435
  10614
  24431
  22160
GT8
  5370
  9529
  19427
  23715
  19426
  9976
  5369
  15114
  23689
  3610
GT15
  12629
  9493
  13111
  16222
GT17
  5293
  22456
  22691
GT20
  17841
  17839
  17837
  13619
  18679
  13618
  13617
  17838
  18680
  18678
  17840
GT21
  17676
GT22
  22852
  22853
  22851
  8697
  13207
  22848
  22850
  13206
  22849
  2379
  8696
  8698
GT24
  18651
GT31
  13795
  13599
  13796
GT32
  5528
  16275
  20374
  24242
  12113
  6311
  5344
GT33
  12497
GT34
  24547
  24548
  8637
  8636
  8635
GT35
  12462
  12461
GT39
  20288
  2975
  1722
  1721
GT41
  19374
  19372
GT48
  18641
GT50
  12038
GT57
  22714
  16581
GT58
  13119
GT59
  13100
  13102
GT62
  8544
  15477
  8543
  8542
  24806
  24805
  24807
  15476
GT64
  14196
  6295
  24555
  24046
GT66
  1293
GT69
  1716
  20474
  25203
  1719
  26238
  1718
  1717
GT71
  4508
  4361
  11531
GT76
  11910
GT90
  15238
  2755
  2754
  21
  21853
  8221
  23739
  21852
GTnc
  6906
  25579
  5002
  4997
  4998
  17647
  13833
  5003
  4999
  23650
  5000
  5004
  3980
  7622
  5001
  4995
  23651
  15770
  4996
  12022
  6162
  1176
  20875
PL1
  6576
  7584
  11856
  26046
  19041
  3100
  11027
  24501
  17053
  11991
  7117
PL1+CBM1
  25951
PL3
  7118
  13823
  4456
  11457
  16828
  3874
PL4
  26158
  17969
  1783
  17968
PL9
  25625
  4382
PL11
  22016
  22015
PL26
  4593
PL42
  25903
  19042
  25904
CE1
  23772
  4956
CE1+CBM1
  5069
CE2
  19096
CE4
  10528
  22607
  10527
  7446
  7450
  7143
  1360
CE5
  10959
  16717
  26123
  14552
  22242
  4604
  6475
  3039
  14671
  25160
  4970
  14622
CE5+CE5
  374
CE8
  4306
  3696
  9761
CE8+CE8+CE8+CE8
  24492
CE9
  21147
  21146
  21145
CE12
  11462
  6641
  5
  25889
CE16
  16853
  25797
  4024
CEnc
  5060
  18923
  11710
AA1
  12505
  18120
  26127
  23354
  14519
  21795
  20070
  20067
  11966
  23355
  5542
  21794
  4782
  26079
  23356
  25815
  18928
  23357
  9882
  14932
AA2
  16454
  25796
  16453
  2409
AA3
  10612
  23873
  11245
  3841
  171
  4004
  19966
  26151
  5099
  12686
  22004
  9758
  4277
  3840
  13948
  11241
  172
  21135
  107
  19002
  17716
  108
  6451
  19955
  22640
  5873
  4479
  6484
  19001
  6258
  19870
  24365
  9947
  5310
  173
  25987
  22639
AA4
  5251
  19978
AA5
  13836
  11154
AA6
  2740
AA7
  23824
  24447
AA8
  6728
AA8+AA3
  11464
  3832
AA8+AA3+CBM1
  6284
AA9
  11349
  6661
  7067
  10598
  25534
  12746
  16404
  25595
  4009
  19193
  11439
  4935
  3950
  17954
  5801
AA9+CBM1
  18719
  5492
AA9+CBM18
  13281
AA11
  16768
  5593
  17911
  638
AA12
  13896
  11890
  10935
  13897
AA13
  6774
AA14
  25269
AA16
  7659
  7660
CBM1
  14731
  5044
CBM1+GH10
  25823
CBM1+GH5
  5541
CBM1+GH6
  4013
CBM1+PL3
  15667
CBM13
  7167
CBM18+CBM18+CBM18
  9906
CBM18+CBM18+CBM18+CBM18+CBM18+CBM18+CBM18+CBM18+CBM18+CBM18
  10517
CBM18+CBM18+GH18
  10474
  10516
  7210
CBM18+CE4+CBM18
  17492
CBM18+CE4+CBM18+CBM18
  25017
  7719
CBM18+GH16
  16151
CBM18+GH18
  7440
  9907
  25447
CBM21
  22170
  7635
  7639
  10630
  7638
  7633
  7637
  6073
  11323
  7634
  7636
  22058
  6313
CBM32+AA5
  10163
  17321
  208
  3618
  6963
CBM38+GH32
  4074
CBM48
  9545
  15923
  15924
CBM48+GH13
  24724
  24725
CBM50
  25449
  17195
  6943
  10212
  11548
  19331
  25448
  26107
  18809
  10305
CBM50+CBM50
  4966
  26343
  7212
  11579
  6942
CBM50+CBM50+CBM18+GH18
  19779
  9844
  13650
CBM50+CBM50+CBM18+GH18+CBM24
  19935
CBM50+CBM50+CBM50
  7439
  19781
  6945
  10475
  6946
CBM50+CBM50+CBM50+CBM50
  13652
CBM50+CBM50+CBM50+CBM50+CBM50
  19937
CBM63
  25197
  23658
  7609
CBM87+CE18
  10617
CBM92
  6500
CBMnc
  23754
  9544